Gut microbiome atlas model msp_1032: Lysine biosynthesis
Organism: unclassified Clostridiales 6 (metagenomic species pangenome msp_1032)
10 reactions.
The model file names no subsystems; reactions are grouped by the subsystem or pathway that their identifiers have in BiGG, VMH, KEGG or MetaCyc, so a group may be only a fragment of its pathway.

1. N6-Acetyl-LL-2,6-diaminoheptanedioate amidohydrolase, EC 3.5.1.47
   H2O + N-acetyl-LL-2,6-diaminopimelate -> Acetate + LL-2,6-Diaminopimelate  (cytosol)

2. LL-2,6-Diaminoheptanedioate 2-epimerase, EC 5.1.1.7
   LL-2,6-Diaminopimelate <-> meso-2,6-Diaminopimelate  (cytosol)

3. UDP-N-acetylmuramoyl-L-alanyl-D-glutamate:meso-2,6-, EC 6.3.2.13
   ATP + meso-2,6-Diaminopimelate + UDP-N-acetylmuramoyl-L-alanyl-D-glutamate -> ADP + Phosphate + H+ + UDP-N-acetylmuramoyl-L-alanyl-D-gamma-glutamyl-meso-2-6-diaminopimelate  (cytosol)

4. UDP-N-acetylmuramoyl-L-alanyl-D-glutamyl-meso-2,6-, EC 6.3.2.10, 6.3.2.15
   ATP + Ala-Ala + UDP-N-acetylmuramoyl-L-alanyl-D-gamma-glutamyl-meso-2-6-diaminopimelate -> ADP + Phosphate + H+ + UDP-N-acetylmuramoyl-L-alanyl-D-glutamyl-6-carboxy-L-lysyl-D-alanyl- D-alanine  (cytosol)

5. LL-2,6-diaminoheptanedioate:2-oxoglutarate aminotransferase, EC 2.6.1.83
   2-Oxoglutarate + LL-2,6-Diaminopimelate -> H2O + L-Glutamate + H+ + tetrahydrodipicolinate  (cytosol)

6. Acetyl-L,L-diaminopimelate aminotransferase, EC 2.6.1.-
   2-Oxoglutarate + N-acetyl-LL-2,6-diaminopimelate <-> L-Glutamate + L-2-Acetamido-6-oxopimelate  (cytosol)

7. N-Succinyl-L-2,6-diaminoheptanedioate:2-ocoglytarate, EC 2.6.1.17
   2-Oxoglutarate + N-Succinyl-L-2,6-diaminopimelate <-> L-Glutamate + N-Succinyl-L-2-amino-6-oxopimelate  (cytosol)

8. Succinyl-CoA:2,3,4,5-tetrahydropyridine-2,6-dicarboxylate, EC 2.3.1.117
   CoA + N-Succinyl-L-2-amino-6-oxopimelate -> H2O + Succinyl-CoA + tetrahydrodipicolinate  (cytosol)

9. 2,3,4,5-Tetrahydrodipicolinate:NADP+ oxidoreductase, EC 1.3.1.26
   NADP + tetrahydrodipicolinate <-> NADPH + H+ + Dihydrodipicolinate  (cytosol)

10. Acetyl-CoA:L-2,3,4,5-tetrahydrodipicolinate N2-acetyltransferase, EC 2.3.1.89
   H2O + Acetyl-CoA + tetrahydrodipicolinate <-> CoA + L-2-Acetamido-6-oxopimelate  (cytosol)